Vitamin B6 metabolism - Allocoprococcus comes
KEGG pathway ccom00750
Organism: Allocoprococcus comes (Prokaryotes > Bacteria > Clostridia > Allocoprococcus)
The steps and any description are KEGG's general ones. This genome's genes are matched to them by orthology.
Class: Metabolism > Metabolism of cofactors and vitamins

[Reactions]
* 2-Oxo-3-hydroxy-4-phosphobutanoate <=> O-Phospho-4-hydroxy-L-threonine. O-Phospho-4-hydroxy-L-threonine + 2-Oxoglutarate <=> 2-Oxo-3-hydroxy-4-phosphobutanoate + L-Glutamate (R05085, EC 2.6.1.52). Catalysed by phosphoserine aminotransferase: serC (I6K69_03815).
* O-Phospho-4-hydroxy-L-threonine => 4-Hydroxy-L-threonine. O-Phospho-4-hydroxy-L-threonine + H2O <=> 4-Hydroxy-L-threonine + Orthophosphate (R05086, EC 4.2.3.1). Catalysed by threonine synthase: I6K69_14670.
* Pyridoxal => Pyridoxal phosphate. ATP + Pyridoxal <=> ADP + Pyridoxal phosphate (R00174, EC 2.7.1.35). Catalysed by pyridoxine kinase: I6K69_15640.
* Pyridoxine => Pyridoxine phosphate. ATP + Pyridoxine <=> ADP + Pyridoxine phosphate (R01909, EC 2.7.1.35). Catalysed by pyridoxine kinase: I6K69_15640.
* Pyridoxamine => Pyridoxamine phosphate. ATP + Pyridoxamine <=> ADP + Pyridoxamine phosphate (R02493, EC 2.7.1.35). Catalysed by pyridoxine kinase: I6K69_15640.
